D-Glutamine and D-glutamate metabolism in unclassified Lachnospiraceae (metagenomic species pangenome msp_1405)
Subsystem of Gut microbiome atlas model msp_1405, a genome-scale metabolic model of unclassified Lachnospiraceae (metagenomic species pangenome msp_1405). It holds 3 reactions.
The model file names no subsystems; reactions are grouped by the subsystem or pathway that their identifiers have in BiGG, VMH, KEGG or MetaCyc, so a group may be only a fragment of its pathway.

1. L-Glutamate racemase (rxn00193), EC 5.1.1.3
   L-Glutamate <-> D-Glutamate  (cytosol)

2. UDP-N-acetylmuramoyl-L-alanine:D-glutamate ligase(ADP-forming) (rxn02008), EC 6.3.2.9
   ATP + D-Glutamate + UDP-N-acetylmuramoyl-L-alanine -> ADP + Phosphate + H+ + UDP-N-acetylmuramoyl-L-alanyl-D-glutamate  (cytosol)

3. UDP-N-acetylmuramate:L-alanine ligase (ADP-forming) (rxn02286), EC 6.3.2.8
   ATP + L-Alanine + UDP-MurNAc -> ADP + Phosphate + H+ + UDP-N-acetylmuramoyl-L-alanine  (cytosol)